S-adenosyl-L-methionine biosynthesis in Microcella frigidaquae

Class: Amino-acid biosynthesis. Proteins placed by automatic annotation (unreviewed entries).

Sub-pathway: S-adenosyl-L-methionine from L-methionine
Step 1 of 1: methionine adenosyltransferase (EC 2.5.1.6). Genes: metK (BJ959_000179, A0A840X2I6)
  L-methionine + ATP + H2O = S-adenosyl-L-methionine + phosphate + diphosphate [RHEA:21080]
